A KEGG organism pathway
Organism: Amphiprion ocellaris (clown anemonefish) (Eukaryotes > Animals > Fishes > other Teleostei)
The steps and any description are KEGG's general ones. This genome's genes are matched to them by orthology.

Interactions and regulation (reference wiring, genes placed by orthology):
* Key: -> activation, -| inhibition, => induced expression, =| repressed expression, --- binding, -+- dissociation, ..> indirect effect, -/- lost interaction, ... state change.
* The complex of atrip + atr phosphorylates fancm, fanca, fancg and fanci
* fancm --- faap24; cenps/cenpx
* faap24 --- telo2
* telo2 -> atr
* atr phosphorylates brca1
* the complex of usp1 + 129349778 [WDR48] -| fancl
* The complex of fancm + fancg + fancl + faap100 + fanca + fancb + ube2t + cenps/cenpx + fancc + faap24 + hes4/hes1/111585510 [HES1] + fance + fancf ubiquitinates fanci and fancd2
* fancd2 -> brca2; fan1
* brca2 -> rad51
* fan1 -> the complex of mlh1 + pms2
* the complex of blm + rmi1 + rmi2 + top3a/top3b --- fancm; rpa1 group (rpa1, rpa2, rpa3, 111588250 [RFA1], 111573414 [RFA2])
* brip1 --- the complex of palb2 + brca2
* brip1 -> the complex of mlh1 + pms2
* the complex of palb2 + brca2 -> rad51c

Genes:
* rev3l (111563329): DNA polymerase zeta catalytic subunit [K02350; EC 2.7.7.7]
* top3a (111570324): DNA topoisomerase 3-alpha [K03165; EC 5.6.2.1]
* top3b (111570528): DNA topoisomerase 3-beta-1 isoform X1 [K03165; EC 5.6.2.1]
* polh (111575538): DNA polymerase eta isoform X1 [K03509; EC 2.7.7.7]
* poli (111580388): DNA polymerase iota isoform X1 [K03510; EC 2.7.7.7]
* polk (111576009): DNA polymerase kappa [K03511; EC 2.7.7.7]
* rev1 (111582119): DNA repair protein REV1 [K03515; EC 2.7.7.-]
* rad51 (111580833): DNA repair protein RAD51 homolog 1 [K04482]
* hes4 (111573374): hairy-related 9 isoform X1 [K06054]
* hes1 (111577725): hairy-related 6 [K06054]
* 111585510: transcription factor HES-1-like [K06054]
* atr (111563434): serine/threonine-protein kinase ATR [K06640; EC 2.7.11.1]
* rpa1 (111569726): replication protein A 70 kDa DNA-binding subunit [K07466]
* 111588250: replication protein A 70 kDa DNA-binding subunit-like isoform X1 [K07466]
* mlh1 (111573097): DNA mismatch repair protein MLH1 [K08734]
* brca2 (111563668): breast cancer type 2 susceptibility protein [K08775]
* mus81 (111584519): crossover junction endonuclease MUS81 isoform X1 [K08991; EC 3.1.22.-]
* slx4 (111569906): structure-specific endonuclease subunit SLX4 (BTB/POZ domain-containing protein 12) [K10484]
* brca1 (111567306): breast cancer type 1 susceptibility protein isoform X1 [K10605; EC 2.3.2.27]
* fancl (111573217): E3 ubiquitin-protein ligase FANCL isoform X1 [K10606; EC 2.3.2.27]
* rpa2 (111563381): replication protein A 32 kDa subunit isoform X1 [K10739]
* 111573414: replication protein A 32 kDa subunit-like [K10739]
* rpa3 (111575174): replication protein A 14 kDa subunit [K10740]
* ercc1 (111562397): DNA excision repair protein ERCC-1 [K10849]
* pms2 (111575371): DNA mismatch repair protein PMS2 [K10858]
* rad51c (111575168): DNA repair protein RAD51 homolog 3 [K10870]
* eme1 (111566083): crossover junction endonuclease EME1 isoform X1 [K10882; EC 3.1.22.-]
* fanca (111568731): fanconi anemia group A protein [K10888]
* fancb (111585542): fanconi anemia group B protein [K10889]
* fancc (111576667): fanconi anemia group C protein [K10890]
* fancd2 (111581904): fanconi anemia group D2 protein [K10891]
* fance (111566993): fanconi anemia group E protein [K10892]
* fancf (111570203): fanconi anemia group F protein [K10893]
* fancg (111584863): fanconi anemia group G protein [K10894]
* fanci (111563082): fanconi anemia group I protein [K10895]
* fancm (111586009): fanconi anemia group M protein [K10896]
* palb2 (111566265): partner and localizer of BRCA2 [K10897]
* faap24 (111564068): fanconi anemia-associated protein [K10898]
* blm (111580160): Bloom syndrome protein isoform X1 [K10901; EC 5.6.2.4]
* atrip (111582416): ATR interacting protein [K10905]
* rmi1 (111567404): RecQ-mediated genome instability protein 1 [K10990]
* faap100 (111585890): fanconi anemia core complex 100 kDa subunit [K10993]
* telo2 (111582880): telomere length regulation protein TEL2 homolog isoform X1 [K11137]
* cenps (111579911): centromere protein S-like [K11511]
* usp1 (111575417): ubiquitin carboxyl-terminal hydrolase 1 isoform X1 [K11832; EC 3.4.19.12]
* ube2t (111573878): ubiquitin-conjugating enzyme E2 T [K13960; EC 2.3.2.23]
* slx1b (111575156): structure-specific endonuclease subunit SLX1 [K15078; EC 3.6.1.-]
* cenpx (111579441): centromere protein X [K15360]
* 129349778: WD repeat-containing protein 48 [K15361]
* brip1 (111581228): Fanconi anemia group J protein [K15362; EC 5.6.2.3]
* fan1 (111577714): fanconi-associated nuclease 1 [K15363; EC 3.1.21.-, 3.1.4.1]
* rmi2 (111576710): RecQ-mediated genome instability protein 2 [K15365]
* poln (111567493): DNA polymerase nu [K16618; EC 2.7.7.7]

The pathway described above: Fanconi anemia pathway - Amphiprion ocellaris (clown anemonefish)
KEGG pathway aoce03460
Class: Genetic Information Processing > Replication and repair
